# Protein biosynthesis

Organism: Physcomitrium patens
Source: MapMan bin assignment (MapMan store resource 542)

Protein biosynthesis > ribosome biogenesis (537):
pp3c10_10230v3.1, pp3c10_11120v3.1, pp3c10_17670v3.1, pp3c10_20240v3.1, pp3c10_21170v3.1, pp3c10_21520v3.1, pp3c10_22230v3.1, pp3c10_24110v3.1, pp3c10_25270v3.1, pp3c10_25460v3.1, pp3c10_2900v3.1, pp3c10_5710v3.1, pp3c10_6430v3.1, pp3c10_7370v3.1, pp3c10_7980v3.1, pp3c10_8040v3.1, pp3c10_8090v3.1, pp3c10_8500v3.1, pp3c10_990v3.1, pp3c11_10490v3.1, pp3c11_1100v3.1, pp3c11_11070v3.1, pp3c11_12810v3.1, pp3c11_13640v3.1, pp3c11_14260v3.1,
pp3c11_15930v3.1, pp3c11_17230v3.1, pp3c11_17260v3.1, pp3c11_17280v3.1, pp3c11_17310v3.1, pp3c11_21120v3.1, pp3c11_22640v3.1, pp3c11_25130v3.1, pp3c11_2530v3.1, pp3c11_2540v3.1, pp3c11_25500v3.1, pp3c11_2550v3.1, pp3c11_2940v3.1, pp3c11_3090v3.1, pp3c11_3690v3.1, pp3c11_3700v3.1, pp3c11_4130v3.1, pp3c11_5840v3.1, pp3c11_630v3.1, pp3c11_6420v3.1, pp3c11_680v3.1, pp3c11_7560v3.1, pp3c11_8070v3.1, pp3c11_9630v3.1, pp3c12_10200v3.1,
pp3c12_10230v3.1, pp3c12_10760v3.1, pp3c12_10870v3.1, pp3c12_17990v3.1, pp3c12_18260v3.1, pp3c12_18590v3.1, pp3c12_19360v3.1, pp3c12_23930v3.1, pp3c12_24030v3.1, pp3c12_25030v3.1, pp3c12_25120v3.1, pp3c12_3210v3.1, pp3c12_5640v3.1, pp3c12_5760v3.1, pp3c12_7620v3.1, pp3c12_7770v3.1, pp3c12_9000v3.1, pp3c12_9180v3.1, pp3c12_9190v3.1, pp3c12_9290v3.1, pp3c12_9320v3.1, pp3c12_970v3.1, pp3c13_10770v3.1, pp3c13_12320v3.1, pp3c13_15900v3.1,
pp3c13_15920v3.1, pp3c13_19770v3.1, pp3c13_19780v3.1, pp3c13_20020v3.1, pp3c13_21760v3.1, pp3c13_22060v3.1, pp3c13_22220v3.1, pp3c13_22280v3.1, pp3c13_2360v3.1, pp3c13_23630v3.1, pp3c13_24420v3.1, pp3c13_24450v3.1, pp3c13_24500v3.1, pp3c13_5200v3.1, pp3c13_7740v3.1, pp3c13_7750v3.1, pp3c13_8360v3.1, pp3c13_9300v3.1, pp3c14_10190v3.1, pp3c14_10480v3.1, pp3c14_10580v3.1, pp3c14_13580v3.1, pp3c14_14050v3.1, pp3c14_15670v3.1, pp3c14_15680v3.1,
pp3c14_15700v3.1, pp3c14_17310v3.1, pp3c14_1810v3.1, pp3c14_19610v3.1, pp3c14_19640v3.1, pp3c14_19960v3.1, pp3c14_21510v3.1, pp3c14_21860v3.1, pp3c14_22920v3.1, pp3c14_25170v3.1, pp3c14_26000v3.1, pp3c14_3490v3.1, pp3c14_4070v3.1, pp3c14_4100v3.1, pp3c14_4160v3.1, pp3c14_7080v3.1, pp3c14_7180v3.1, pp3c14_7550v3.1, pp3c14_7570v3.1, pp3c14_8600v3.1, pp3c14_9600v3.1, pp3c15_1000v3.1, pp3c15_14410v3.1, pp3c15_14860v3.1, pp3c15_21360v3.1,
pp3c15_21510v3.1, pp3c15_22240v3.1, pp3c15_25430v3.1, pp3c15_25780v3.1, pp3c15_25810v3.1, pp3c15_290v3.1, pp3c15_4370v3.1, pp3c15_4610v3.1, pp3c15_5130v3.1, pp3c15_5140v3.1, pp3c15_5860v3.1, pp3c16_10400v3.1, pp3c16_10600v3.1, pp3c16_1080v3.1, pp3c16_11410v3.1, pp3c16_12160v3.1, pp3c16_12410v3.1, pp3c16_13180v3.1, pp3c16_13640v3.1, pp3c16_1450v3.1, pp3c16_15220v3.1, pp3c16_16520v3.1, pp3c16_16600v3.1, pp3c16_17710v3.1, pp3c16_18880v3.1,
pp3c16_20070v3.1, pp3c16_2090v3.1, pp3c16_21700v3.1, pp3c16_22430v3.1, pp3c16_2860v3.1, pp3c16_3760v3.1, pp3c16_410v3.1, pp3c16_5220v3.1, pp3c16_7980v3.1, pp3c16_9210v3.1, pp3c17_1280v3.1, pp3c17_13300v3.1, pp3c17_13590v3.1, pp3c17_14060v3.1, pp3c17_15200v3.1, pp3c17_17600v3.1, pp3c17_18010v3.1, pp3c17_18050v3.1, pp3c17_19500v3.1, pp3c17_21830v3.1, pp3c17_22180v3.1, pp3c17_22190v3.1, pp3c17_3630v3.1, pp3c17_4670v3.1, pp3c18_13160v3.1,
pp3c18_1350v3.1, pp3c18_13860v3.1, pp3c18_14440v3.1, pp3c18_14790v3.1, pp3c18_2090v3.1, pp3c18_2100v3.1, pp3c18_6690v3.1, pp3c18_8470v3.1, pp3c19_10310v3.1, pp3c19_10330v3.1, pp3c19_12460v3.1, pp3c19_13580v3.1, pp3c19_22410v3.1, pp3c19_4700v3.1, pp3c19_6490v3.1, pp3c1_10040v3.1, pp3c1_120v3.1, pp3c1_14300v3.1, pp3c1_15210v3.1, pp3c1_1530v3.1, pp3c1_15830v3.1, pp3c1_15840v3.1, pp3c1_16170v3.1, pp3c1_1800v3.1, pp3c1_18050v3.1,
pp3c1_18400v3.1, pp3c1_21860v3.1, pp3c1_22730v3.1, pp3c1_24120v3.1, pp3c1_24300v3.1, pp3c1_25000v3.1, pp3c1_25330v3.1, pp3c1_26280v3.1, pp3c1_27060v3.1, pp3c1_27980v3.1, pp3c1_28770v3.1, pp3c1_28780v3.1, pp3c1_29070v3.1, pp3c1_3170v3.1, pp3c1_3230v3.1, pp3c1_32310v3.1, pp3c1_32490v3.1, pp3c1_34380v3.1, pp3c1_34390v3.1, pp3c1_3480v3.1, pp3c1_35350v3.1, pp3c1_3590v3.1, pp3c1_36220v3.1, pp3c1_36300v3.1, pp3c1_37110v3.1,
pp3c1_37420v3.1, pp3c1_37460v3.1, pp3c1_39470v3.1, pp3c1_4030v3.1, pp3c1_420v3.1, pp3c1_4290v3.1, pp3c1_5330v3.1, pp3c1_6650v3.1, pp3c1_7160v3.1, pp3c1_7510v3.1, pp3c1_7710v3.1, pp3c1_8280v3.1, pp3c1_8290v3.1, pp3c20_1360v3.1, pp3c20_15150v3.1, pp3c20_18740v3.1, pp3c20_18830v3.1, pp3c20_18970v3.1, pp3c20_19140v3.1, pp3c20_19190v3.1, pp3c20_22360v3.1, pp3c20_23170v3.1, pp3c20_2550v3.1, pp3c20_2640v3.1, pp3c20_2800v3.1,
pp3c20_4830v3.1, pp3c20_860v3.1, pp3c21_11230v3.1, pp3c21_16160v3.1, pp3c21_20630v3.1, pp3c21_21510v3.1, pp3c21_21540v3.1, pp3c21_2370v3.1, pp3c21_6620v3.1, pp3c21_9910v3.1, pp3c22_14490v3.1, pp3c22_17820v3.1, pp3c22_18300v3.1, pp3c22_18310v3.1, pp3c22_1860v3.1, pp3c22_190v3.1, pp3c22_21090v3.1, pp3c22_210v3.1, pp3c22_22010v3.1, pp3c22_2920v3.1, pp3c22_7700v3.1, pp3c22_9680v3.1, pp3c22_9980v3.1, pp3c23_10040v3.1, pp3c23_12730v3.1,
pp3c23_13100v3.1, pp3c23_13260v3.1, pp3c23_17260v3.1, pp3c23_17430v3.1, pp3c23_18100v3.1, pp3c23_18280v3.1, pp3c23_20710v3.1, pp3c23_21640v3.1, pp3c23_22060v3.1, pp3c23_4520v3.1, pp3c23_6150v3.1, pp3c23_6290v3.1, pp3c23_8220v3.1, pp3c23_8410v3.1, pp3c23_9380v3.1, pp3c24_13910v3.1, pp3c24_18220v3.1, pp3c24_18790v3.1, pp3c24_18880v3.1, pp3c24_20290v3.1, pp3c24_20890v3.1, pp3c24_2340v3.1, pp3c24_3690v3.1, pp3c24_3760v3.1, pp3c24_4150v3.1,
pp3c24_430v3.1, pp3c24_5780v3.1, pp3c24_8160v3.1, pp3c24_8570v3.1, pp3c24_9020v3.1, pp3c24_9070v3.1, pp3c25_11980v3.1, pp3c25_1240v3.1, pp3c25_13080v3.1, pp3c25_13260v3.1, pp3c25_13860v3.1, pp3c25_1430v3.1, pp3c25_15020v3.1, pp3c25_320v3.1, pp3c25_3730v3.1, pp3c25_3736v3.1, pp3c25_4340v3.1, pp3c25_4350v3.1, pp3c25_6350v3.1, pp3c25_7670v3.1, pp3c25_8800v3.1, pp3c25_8980v3.1, pp3c25_9320v3.1, pp3c26_11220v3.1, pp3c26_13720v3.1,
pp3c26_15390v3.1, pp3c26_3000v3.1, pp3c26_3100v3.1, pp3c26_330v3.1, pp3c26_360v3.1, pp3c26_4890v3.1, pp3c26_5560v3.1, pp3c26_6490v3.1, pp3c27_1920v3.1, pp3c27_2260v3.1, pp3c27_2780v3.1, pp3c27_4140v3.1, pp3c27_4160v3.1, pp3c27_6040v3.1, pp3c27_660v3.1, pp3c27_7820v3.1, pp3c27_8190v3.1, pp3c27_820v3.1, pp3c27_860v3.1, pp3c2_10060v3.1, pp3c2_13300v3.1, pp3c2_13690v3.1, pp3c2_14800v3.1, pp3c2_15480v3.1, pp3c2_15910v3.1,
pp3c2_1610v3.1, pp3c2_16490v3.1, pp3c2_18620v3.1, pp3c2_19310v3.1, pp3c2_20540v3.1, pp3c2_20550v3.1, pp3c2_24130v3.1, pp3c2_24640v3.1, pp3c2_270v3.1, pp3c2_27320v3.1, pp3c2_28380v3.1, pp3c2_28500v3.1, pp3c2_28510v3.1, pp3c2_28530v3.1, pp3c2_28870v3.1, pp3c2_29010v3.1, pp3c2_29600v3.1, pp3c2_29840v3.1, pp3c2_30030v3.1, pp3c2_31540v3.1, pp3c2_32050v3.1, pp3c2_32510v3.1, pp3c2_33280v3.1, pp3c2_34080v3.1, pp3c2_34320v3.1,
pp3c2_34570v3.1, pp3c2_34770v3.1, pp3c2_34780v3.1, pp3c2_4670v3.1, pp3c2_5780v3.1, pp3c2_5820v3.1, pp3c2_6100v3.1, pp3c2_6730v3.1, pp3c2_9590v3.1, pp3c2_9650v3.1, pp3c3_10260v3.1, pp3c3_10580v3.1, pp3c3_10840v3.1, pp3c3_11250v3.1, pp3c3_1140v3.1, pp3c3_14880v3.1, pp3c3_1620v3.1, pp3c3_19700v3.1, pp3c3_21040v3.1, pp3c3_21130v3.1, pp3c3_21160v3.1, pp3c3_23250v3.1, pp3c3_23700v3.1, pp3c3_23720v3.1, pp3c3_25480v3.1,
pp3c3_25640v3.1, pp3c3_27620v3.1, pp3c3_2800v3.1, pp3c3_32540v3.1, pp3c3_32550v3.1, pp3c3_3480v3.1, pp3c3_34840v3.1, pp3c3_5550v3.1, pp3c3_8930v3.1, pp3c3_9760v3.1, pp3c4_11370v3.1, pp3c4_11700v3.1, pp3c4_11930v3.1, pp3c4_12690v3.1, pp3c4_12720v3.1, pp3c4_14160v3.1, pp3c4_15250v3.1, pp3c4_15290v3.1, pp3c4_15480v3.1, pp3c4_1560v3.1, pp3c4_16900v3.1, pp3c4_16903v3.1, pp3c4_17780v3.1, pp3c4_180v3.1, pp3c4_19000v3.1,
pp3c4_19370v3.1, pp3c4_21520v3.1, pp3c4_25160v3.1, pp3c4_25170v3.1, pp3c4_27290v3.1, pp3c4_27540v3.1, pp3c4_29970v3.1, pp3c4_30330v3.1, pp3c4_30730v3.1, pp3c4_3120v3.1, pp3c4_31210v3.1, pp3c4_3220v3.1, pp3c4_400v3.1, pp3c4_8620v3.1, pp3c5_10580v3.1, pp3c5_11200v3.1, pp3c5_16070v3.1, pp3c5_19750v3.1, pp3c5_25710v3.1, pp3c5_26860v3.1, pp3c5_27000v3.1, pp3c5_27030v3.1, pp3c5_2800v3.1, pp3c5_28430v3.1, pp3c5_3870v3.1,
pp3c5_4330v3.1, pp3c5_4450v3.1, pp3c5_5330v3.1, pp3c5_5750v3.1, pp3c5_6000v3.1, pp3c5_770v3.1, pp3c6_12420v3.1, pp3c6_15350v3.1, pp3c6_17680v3.1, pp3c6_19290v3.1, pp3c6_19330v3.1, pp3c6_20310v3.1, pp3c6_21770v3.1, pp3c6_21830v3.1, pp3c6_25210v3.1, pp3c6_25920v3.1, pp3c6_27040v3.1, pp3c6_2960v3.1, pp3c6_3380v3.1, pp3c6_3470v3.1, pp3c6_5370v3.1, pp3c6_610v3.1, pp3c6_7730v3.1, pp3c6_8910v3.1, pp3c7_12270v3.1,
pp3c7_13640v3.1, pp3c7_14200v3.1, pp3c7_14570v3.1, pp3c7_15560v3.1, pp3c7_17860v3.1, pp3c7_17970v3.1, pp3c7_20120v3.1, pp3c7_20160v3.1, pp3c7_21070v3.1, pp3c7_21140v3.1, pp3c7_21150v3.1, pp3c7_21380v3.1, pp3c7_22030v3.1, pp3c7_22400v3.1, pp3c7_2280v3.1, pp3c7_23800v3.1, pp3c7_25220v3.1, pp3c7_25240v3.1, pp3c7_25660v3.1, pp3c7_2620v3.1, pp3c7_26650v3.1, pp3c7_26720v3.1, pp3c7_27020v3.1, pp3c7_27030v3.1, pp3c7_4500v3.1,
pp3c7_5780v3.1, pp3c7_9990v3.1, pp3c8_11620v3.1, pp3c8_12060v3.1, pp3c8_12080v3.1, pp3c8_13880v3.1, pp3c8_14230v3.1, pp3c8_16130v3.1, pp3c8_16820v3.1, pp3c8_16860v3.1, pp3c8_22130v3.1, pp3c8_22360v3.1, pp3c8_22380v3.1, pp3c8_22480v3.1, pp3c8_24410v3.1, pp3c8_25050v3.1, pp3c8_3240v3.1, pp3c8_5640v3.1, pp3c8_5770v3.1, pp3c8_7540v3.1, pp3c9_12170v3.1, pp3c9_12610v3.1, pp3c9_14720v3.1, pp3c9_15380v3.1, pp3c9_17240v3.1,
pp3c9_17960v3.1, pp3c9_18780v3.1, pp3c9_21480v3.1, pp3c9_380v3.1, pp3c9_4180v3.1, pp3c9_6000v3.1, pp3c9_8500v3.1, pp3s116_30v3.1, pp3s128_30v3.1, pp3s196_90v3.1, pp3s222_10v3.1, pp3s46_10v3.1

Protein biosynthesis > aminoacyl-tRNA synthetase activities (60):
pp3c11_1000v3.1, pp3c12_13790v3.1, pp3c12_18480v3.1, pp3c12_18499v3.1, pp3c12_20520v3.1, pp3c12_7710v3.1, pp3c12_7760v3.1, pp3c13_12220v3.1, pp3c13_16820v3.1, pp3c13_2300v3.1, pp3c14_20630v3.1, pp3c15_23530v3.1, pp3c15_24000v3.1, pp3c15_4020v3.1, pp3c16_16670v3.1, pp3c16_16950v3.1, pp3c17_5990v3.1, pp3c19_13120v3.1, pp3c19_5720v3.1, pp3c1_10010v3.1, pp3c1_19680v3.1, pp3c1_35170v3.1, pp3c1_42870v3.1, pp3c1_6360v3.1, pp3c1_8450v3.1,
pp3c1_8463v3.1, pp3c20_19020v3.1, pp3c20_5000v3.1, pp3c21_10900v3.1, pp3c21_580v3.1, pp3c21_8670v3.1, pp3c22_15340v3.1, pp3c23_15390v3.1, pp3c24_17740v3.1, pp3c25_11910v3.1, pp3c25_15060v3.1, pp3c27_1950v3.1, pp3c27_7320v3.1, pp3c2_11130v3.1, pp3c2_16770v3.1, pp3c2_27540v3.1, pp3c2_33430v3.1, pp3c2_3850v3.1, pp3c2_4380v3.1, pp3c2_9830v3.1, pp3c3_3070v3.1, pp3c3_5590v3.1, pp3c4_17270v3.1, pp3c4_7510v3.1, pp3c5_15740v3.1,
pp3c5_28560v3.1, pp3c6_19930v3.1, pp3c6_4010v3.1, pp3c7_13710v3.1, pp3c7_24050v3.1, pp3c9_7700v3.1, pp3s32_288v3.1, pp3s32_289v3.1, pp3s46_440v3.1, pp3s58_130v3.1

Protein biosynthesis > translation initiation (93):
- pp3c10_19890v3.1
- pp3c10_4970v3.1
- pp3c11_1600v3.1
- pp3c11_20930v3.1
- pp3c11_22980v3.1
- pp3c11_25960v3.1
- pp3c12_11890v3.1
- pp3c12_15100v3.1
- pp3c12_8550v3.1
- pp3c13_10890v3.1
- pp3c13_13363v3.1
- pp3c13_13620v3.1
- pp3c13_8400v3.1
- pp3c13_8920v3.1
- pp3c14_18640v3.1
- pp3c14_18645v3.1
- pp3c14_20220v3.1
- pp3c14_20340v3.1
- pp3c14_22340v3.1
- pp3c14_4340v3.1
- pp3c15_21950v3.1
- pp3c16_17800v3.1
- pp3c16_21900v3.1
- pp3c16_600v3.1
- pp3c17_18440v3.1
- pp3c17_18640v3.1
- pp3c17_18740v3.1
- pp3c17_19090v3.1
- pp3c17_21330v3.1
- pp3c17_21340v3.1
- pp3c18_14720v3.1
- pp3c18_18860v3.1
- pp3c19_10090v3.1
- pp3c19_1810v3.1
- pp3c1_20030v3.1
- pp3c1_21530v3.1
- pp3c1_37340v3.1
- pp3c1_5840v3.1
- pp3c1_5850v3.1
- pp3c20_5690v3.1
- pp3c21_10580v3.1
- pp3c21_14090v3.1
- pp3c21_14860v3.1
- pp3c21_22430v3.1
- pp3c22_8910v3.1
- pp3c24_6740v3.1
- pp3c24_9310v3.1
- pp3c25_2440v3.1
- pp3c25_2670v3.1
- pp3c26_10770v3.1
- pp3c26_10900v3.1
- pp3c26_11290v3.1
- pp3c27_190v3.1
- pp3c2_18150v3.1
- pp3c2_32310v3.1
- pp3c3_10600v3.1
- pp3c3_11040v3.1
- pp3c3_18370v3.1
- pp3c3_18420v3.1
- pp3c3_23080v3.1
- pp3c3_32110v3.1
- pp3c3_3440v3.1
- pp3c3_36280v3.1
- pp3c3_36480v3.1
- pp3c3_37250v3.1
- pp3c3_8500v3.1
- pp3c4_20470v3.1
- pp3c4_24410v3.1
- pp3c4_24414v3.1
- pp3c4_26450v3.1
- pp3c4_28500v3.1
- pp3c5_19430v3.1
- pp3c5_20030v3.1
- pp3c5_20035v3.1
- pp3c5_20500v3.1
- pp3c5_24200v3.1
- pp3c5_28210v3.1
- pp3c6_10500v3.1
- pp3c6_10501v3.1
- pp3c6_1080v3.1
- pp3c6_14240v3.1
- pp3c6_17230v3.1
- pp3c6_4020v3.1
- pp3c6_8630v3.1
- pp3c7_370v3.1
- pp3c7_3770v3.1
- pp3c7_5020v3.1
- pp3c7_5560v3.1
- pp3c8_15010v3.1
- pp3c9_17550v3.1
- pp3c9_20330v3.1
- pp3s48_70v3.1
- pp3s93_30v3.1

Protein biosynthesis > translation elongation (36):
- pp3c10_15140v3.1
- pp3c11_17490v3.1
- pp3c11_25350v3.1
- pp3c11_25450v3.1
- pp3c11_25530v3.1
- pp3c11_830v3.1
- pp3c12_14790v3.1
- pp3c12_3540v3.1
- pp3c13_15620v3.1
- pp3c15_23540v3.1
- pp3c18_17490v3.1
- pp3c18_20060v3.1
- pp3c19_17550v3.1
- pp3c1_23670v3.1
- pp3c1_23750v3.1
- pp3c1_23850v3.1
- pp3c1_23900v3.1
- pp3c1_23920v3.1
- pp3c1_28790v3.1
- pp3c1_32420v3.1
- pp3c21_14550v3.1
- pp3c22_15010v3.1
- pp3c25_4490v3.1
- pp3c27_2380v3.1
- pp3c2_10310v3.1
- pp3c2_6160v3.1
- pp3c2_6650v3.1
- pp3c2_6690v3.1
- pp3c2_6770v3.1
- pp3c2_9490v3.1
- pp3c3_25300v3.1
- pp3c5_10430v3.1
- pp3c7_1950v3.1
- pp3c8_4090v3.1
- pp3c9_15370v3.1
- pp3s128_50v3.1

Protein biosynthesis > translation termination (2):
pp3c16_8950v3.1, pp3c25_1990v3.1

Protein biosynthesis > organelle machinery (241):
pp3c10_16560v3.1, pp3c6_24280v3.1, pp3c24_12530v3.1, pp3c21_1350v3.1, pp3c17_23470v3.1, pp3c21_8680v3.1, q1xgb3|q1xgb3_phypa, pp3c25_6490v3.1, pp3c25_7060v3.1, pp3c11_14140v3.1, pp3c20_22830v3.1, pp3c16_13040v3.1, pp3c7_4970v3.1, pp3c25_1440v3.1, pp3c19_19080v3.1, pp3c9_14000v3.1, pp3c12_1790v3.1, pp3c10_12450v3.1, pp3c3_11840v3.1, pp3c15_17530v3.1, q6yxm4|rr18_phypa, pp3c5_26800v3.1, pp3c13_21470v3.1, pp3c9_1670v3.1, pp3c2_14600v3.1,
pp3c4_24130v3.1, pp3c7_18380v3.1, pp3c11_13140v3.1, pp3c27_2790v3.1, pp3c9_11020v3.1, pp3c26_2200v3.1, pp3c27_5050v3.1, q1xg93|q1xg93_phypa, pp3c21_6850v3.1, pp3c21_16170v3.1, pp3c6_8090v3.1, pp3c18_10090v3.1, pp3c7_80v3.1, pp3c20_2980v3.1, pp3c25_230v3.1, q1xgc8|q1xgc8_phypa, pp3c23_14280v3.1, pp3c1_7830v3.1, pp3c26_11040v3.1, pp3c24_11450v3.1, pp3c15_17560v3.1, pp3c15_5230v3.1, pp3c23_5580v3.1, pp3c11_14630v3.1, pp3c1_5320v3.1,
pp3c26_10990v3.1, q1xga1|q1xga1_phypa, pp3c1_12860v3.1, q1xga0|q1xga0_phypa, pp3c16_2080v3.1, pp3c9_19800v3.1, pp3c8_16260v3.1, pp3c1_1330v3.1, pp3c2_35700v3.1, pp3c1_39230v3.1, pp3c22_13420v3.1, pp3c1_20100v3.1, pp3c7_24650v3.1, pp3c10_22890v3.1, pp3c23_6090v3.1, q6yxl0|rk14_phypa, pp3c14_4820v3.1, q8mfa1|rr14_phypa, pp3c1_1240v3.1, pp3c14_13400v3.1, pp3c15_22340v3.1, pp3c6_28830v3.1, q6yxl1|rr8_phypa, pp3c2_34120v3.1, pp3c14_20610v3.1,
pp3c1_38630v3.1, pp3s46_10v3.1, pp3c23_11170v3.1, pp3c16_7040v3.1, pp3c9_6890v3.1, pp3c24_20v3.1, pp3c20_12680v3.1, pp3c1_21620v3.1, pp3c1_36270v3.1, pp3c1_5050v3.1, pp3c15_12110v3.1, pp3c21_7210v3.1, q6yxj8|rr11_phypa, pp3c14_15200v3.1, q6yxm3|rk33_phypa, pp3c20_13390v3.1, pp3c14_7320v3.1, pp3c15_25010v3.1, pp3c9_20110v3.1, pp3c23_15550v3.1, pp3c1_3220v3.1, pp3c3_430v3.1, pp3c17_22310v3.1, pp3c23_7670v3.1, pp3c21_1500v3.1,
q6yxp6|rr15_phypa, pp3c16_1020v3.1, pp3c15_12140v3.1, pp3c5_12940v3.1, pp3c2_23477v3.1, pp3c1_24000v3.1, pp3c18_19220v3.1, pp3c9_8860v3.1, pp3c6_19070v3.1, pp3c22_17180v3.1, q6yxk9|rk16_phypa, q6yxk8|rr3_phypa, pp3c16_16460v3.1, pp3c21_6450v3.1, pp3c22_5010v3.1, pp3c9_9200v3.1, pp3c8_21780v3.1, pp3c18_9840v3.1, pp3c20_22450v3.1, pp3c20_16950v3.1, pp3c16_620v3.1, pp3c2_17110v3.1, pp3c20_1830v3.1, pp3c24_17080v3.1, pp3c16_18310v3.1,
pp3c11_10680v3.1, pp3c3_11690v3.1, pp3c24_9740v3.1, p60407|rk2_phypa, pp3c24_19230v3.1, q1xg96|q1xg96_phypa, pp3c24_1550v3.1, q6yxk5|rk23_phypa, pp3c11_22290v3.1, pp3c6_1920v3.1, pp3c24_10220v3.1, pp3c1_40490v3.1, pp3c15_6340v3.1, pp3c3_11640v3.1, pp3c15_20650v3.1, pp3c2_3480v3.1, pp3c12_11700v3.1, pp3c10_21790v3.1, q6yxq4|rk32_phypa, pp3c1_22820v3.1, q1xgc3|q1xgc3_phypa, pp3c9_9180v3.1, pp3c8_18990v3.1, pp3c2_35950v3.1, pp3c2_38140v3.1,
pp3c14_16960v3.1, pp3c1_25850v3.1, q6yxj7|rk36_phypa, pp3c1_13270v3.1, q6yxp3|rr4_phypa, pp3c5_5090v3.1, pp3c13_15330v3.1, pp3c20_17410v3.1, pp3c1_38600v3.1, pp3c8_16210v3.1, pp3c5_2700v3.1, pp3c3_35760v3.1, pp3c11_19590v3.1, pp3c3_12090v3.1, pp3c21_10940v3.1, pp3c4_6350v3.1, pp3c24_110v3.1, pp3c18_6870v3.1, pp3c16_2540v3.1, pp3c2_34110v3.1, pp3c1_25290v3.1, pp3c3_28000v3.1, pp3c1_38670v3.1, pp3c1_8470v3.1, pp3c2_11670v3.1,
pp3c15_6860v3.1, pp3c5_28500v3.1, pp3c23_4120v3.1, pp3c12_26140v3.1, q1xg94|q1xg94_phypa, pp3c1_5300v3.1, pp3s128_40v3.1, pp3c14_19540v3.1, pp3c11_25510v3.1, q6yxl2|if1c_phypa, pp3c12_10340v3.1, pp3c23_18430v3.1, pp3c12_19370v3.1, pp3c2_38160v3.1, pp3c1_9250v3.1, q1xg98|q1xg98_phypa, pp3c23_7820v3.1, pp3c12_16410v3.1, pp3c8_18220v3.1, pp3c16_14950v3.1, pp3c11_2850v3.1, q6yxm5|rk20_phypa, q1xg97|q1xg97_phypa, pp3c15_12810v3.1, pp3c2_19940v3.1,
pp3c3_20370v3.1, pp3c9_12290v3.1, pp3c4_22510v3.1, pp3c1_29390v3.1, pp3c19_15980v3.1, pp3c15_4210v3.1, pp3c6_10000v3.1, pp3c3_21570v3.1, q6yxk6|rr19_phypa, pp3c20_8830v3.1, pp3c22_7840v3.1, pp3c24_11830v3.1, pp3c3_5690v3.1, pp3c13_21730v3.1, pp3c14_5800v3.1, q6yxj9|rr2_phypa, pp3c3_3090v3.1, pp3c11_5070v3.1, pp3c17_20320v3.1, pp3c8_22490v3.1, pp3c18_22260v3.1, pp3c10_9620v3.1, pp3c6_1140v3.1, pp3c14_7470v3.1, pp3c21_8670v3.1,
pp3c1_21680v3.1, pp3c20_9200v3.1, pp3c13_9680v3.1, pp3c17_22920v3.1, pp3c5_15510v3.1, q6yxs0|rr7_phypa, pp3c2_27110v3.1, pp3c24_15540v3.1, q1xg95|q1xg95_phypa, pp3c23_18210v3.1, q6yxk7|rk22_phypa, q6yxm6|rr12_phypa, pp3c24_18680v3.1, pp3c13_7030v3.1, q1xgb2|q1xgb2_phypa, pp3c24_18330v3.1

Identifier: 17
Child terms with annotated genes: Protein biosynthesis > ribosome biogenesis (537); Protein biosynthesis > aminoacyl-tRNA synthetase activities (60); Protein biosynthesis > translation initiation (93); Protein biosynthesis > translation elongation (36); Protein biosynthesis > translation termination (2); Protein biosynthesis > organelle machinery (241)
